biotin-carboxyl carrier protein assembly

Organism: Camptotheca acuminata
Source: CacuminataCyc enzyme list, placed on PMN pathways by enzyme name (computationally predicted pathway/genome database)

Reaction steps:
1. a [biotin carboxyl-carrier protein]-L-lysine + biotin + ATP => diphosphate + AMP + a [biotin carboxyl-carrier protein]-N6-biotinyl-L-lysine + H+ (EC 6.3.4.15; BIOTINLIG-RXN)
   enzyme: biotin-[acetyl-CoA-carboxylase] ligase, encoded by CACGENE14202, CACGENE04893
2. 2 [biotin carboxyl-carrier protein]-N6-biotinyl-L-lysine => a [biotin carboxyl-carrier-protein dimer]-N6-biotinyl-L-lysine (RXN-7101; spontaneous)
3. a [biotin carboxyl-carrier-protein dimer]-N6-biotinyl-L-lysine + hydrogen carbonate + ATP => phosphate + a [carboxyl-carrier protein dimer]-N6-carboxybiotinyl-L-lysine + ADP + H+ (EC 6.3.4.14; BIOTIN-CARBOXYL-RXN)
   enzyme: biotin carboxylase, encoded by CACGENE07677, CACGENE12745, CACGENE12746, CACGENE24150
   follows step 4
4. acetyl-CoA + a [carboxyl-carrier protein dimer]-N6-carboxybiotinyl-L-lysine => malonyl-CoA + a [biotin carboxyl-carrier-protein dimer]-N6-biotinyl-L-lysine (EC 2.1.3.15; RXN0-5055)
   no enzyme is linked to this step in the database

Genes (6): CACGENE14202, CACGENE04893, CACGENE07677, CACGENE12745, CACGENE12746, CACGENE24150

Identifier: PWY0-1264
Synonyms: BCCP assembly; [biotin-carboxyl carrier protein]
Pathway class: Generation of Precursor Metabolites and Energy
Linked pathways: acetyl-CoA -> pyruvate decarboxylation to acetyl CoA; malonyl-CoA -> fatty acid biosynthesis initiation I
Evidence in the reference record: experimental

Summary (from the reference record of this pathway):
General Background Biotin-dependent carboxylases constitute a group of enzymes with many common features in structure and mechanism. These enzymes have been identified in prokaryotic and eukaryotic organisms. Some members of this family include acetyl-CoA carboxylase, propionyl-CoA carboxylase, pyruvate decarboxylase and the Propionibacterium freudenreichii transcarboxylase [PMID 8366018]. These enzymes are involved in various metabolic reactions such as lipogenesis, gluconeogenesis, and amino acid metabolism. Another group of bioin-dependent enzymes are the decarboxylases mediating sodium transport [PMID 2896195] (for an example, see biotin-dependent malonate decarboxylase from Malonomonas rubra). The different biotin-dependent enzymes have different architectures in different organisms. For example, eukaryotic acetyl-CoA carboxylases contain three functional modules in one large polypeptide (biotin carboxylase/biotin-carboxyl-carrier protein/carboxyltransferase), eukaryotic propionyl-CoA-carboxylases and bifunctional acetyl/propionyl-CoA carboxylases of Mycobacteria are composed of a coupled biotin carboxylase/biotin-carboxyl-carrier protein polypeptide and separate carboxyltransferase proteins, while all the subunits of Escherichia coli acetyl-CoA carboxylase exist as single proteins [PMID 8102604, 7909542, 8772169]. About This Pathway The enzyme acetyl-CoA carboxylase is one of the key enzymes in the biosynthesis of fatty acids (see superpathway of fatty acid biosynthesis initiation (E. coli)). The Escherichia coli K-12 enzyme complex is composed of two catalytic units and one carrier protein, encoded by four different genes. The catalytic units are biotin carboxylase (BC), a homodimer encoded by the accC gene, and acetyl-CoA carboxylase (ACCT), an α2β2 tetramer, encoded by the accA and accD genes. The carrier protein is the biotin carboxyl carrier protein (BCCP), a homodimer encoded by the accB gene. The BCCP monomer is biotinylated by the enzyme biotin-[acetyl-CoA-carboxylase] ligase. Following dimerization of the biotinylated monomers, biotin carboxylase (BC) catalyzes the addition of CO2 to the carrier protein dimer, forming a carboxylated-biotinylated [BCCP dimer] (carboxy-BCCP). a carboxylated-biotinylated [BCCP dimer] in turn is the substrate for ACCT, which transfers the carboxy group to acetyl-CoA, resulting in the formation of malonyl-CoA and the regeneration of biotin carboxyl carrier protein (dimer). Both biotinylation and carboxylation of the carrier protein require ATP, while the last step, transfer of the carboxy group to acetyl-CoA, does not [PMID 15749055]. The pathway has been summarized by the EC reaction 6.4.1.2, as follows: ATP + acetyl-CoA + hydrogencarbonate → malonyl-CoA + ADP + phosphate + H+
